Ciclev10013466m.g targets
Citrus clementina, PlantRegMap

Method: promoter scan with the factor's binding motif, no further support

Genes with the motif in their promoter (171):
Ciclev10000230m.g Ciclev10000257m.g Ciclev10000491m.g Ciclev10000875m.g Ciclev10000963m.g Ciclev10001001m.g Ciclev10001002m.g Ciclev10001022m.g Ciclev10001195m.g Ciclev10001338m.g Ciclev10002024m.g Ciclev10002196m.g Ciclev10002263m.g Ciclev10002654m.g Ciclev10002707m.g Ciclev10002751m.g Ciclev10003160m.g Ciclev10003216m.g Ciclev10003359m.g Ciclev10003401m.g Ciclev10003469m.g Ciclev10003647m.g Ciclev10003721m.g Ciclev10003747m.g Ciclev10003941m.g
Ciclev10003956m.g Ciclev10004035m.g Ciclev10004037m.g Ciclev10004753m.g Ciclev10004861m.g Ciclev10004868m.g Ciclev10004882m.g Ciclev10005080m.g Ciclev10005203m.g Ciclev10005565m.g Ciclev10005583m.g Ciclev10006010m.g Ciclev10006470m.g Ciclev10006514m.g Ciclev10006633m.g Ciclev10007117m.g Ciclev10007383m.g Ciclev10007653m.g Ciclev10007975m.g Ciclev10008201m.g Ciclev10008222m.g Ciclev10008350m.g Ciclev10008851m.g Ciclev10009277m.g Ciclev10009553m.g
Ciclev10009700m.g Ciclev10009702m.g Ciclev10009953m.g Ciclev10009964m.g Ciclev10010061m.g Ciclev10010250m.g Ciclev10010752m.g Ciclev10010777m.g Ciclev10010920m.g Ciclev10011228m.g Ciclev10011595m.g Ciclev10011834m.g Ciclev10012586m.g Ciclev10012588m.g Ciclev10012614m.g Ciclev10012663m.g Ciclev10012717m.g Ciclev10012862m.g Ciclev10012937m.g Ciclev10013593m.g Ciclev10013608m.g Ciclev10013661m.g Ciclev10013676m.g Ciclev10014010m.g Ciclev10014165m.g
Ciclev10014257m.g Ciclev10014296m.g Ciclev10014314m.g Ciclev10014459m.g Ciclev10014510m.g Ciclev10014611m.g Ciclev10014686m.g Ciclev10014698m.g Ciclev10015632m.g Ciclev10016067m.g Ciclev10016126m.g Ciclev10016137m.g Ciclev10016152m.g Ciclev10016242m.g Ciclev10017226m.g Ciclev10017251m.g Ciclev10017594m.g Ciclev10017865m.g Ciclev10017867m.g Ciclev10017870m.g Ciclev10017920m.g Ciclev10018040m.g Ciclev10018051m.g Ciclev10018142m.g Ciclev10018235m.g
Ciclev10018248m.g Ciclev10018344m.g Ciclev10018358m.g Ciclev10018398m.g Ciclev10018540m.g Ciclev10018930m.g Ciclev10019048m.g Ciclev10019496m.g Ciclev10019700m.g Ciclev10020039m.g Ciclev10020504m.g Ciclev10020645m.g Ciclev10021116m.g Ciclev10021814m.g Ciclev10022272m.g Ciclev10022509m.g Ciclev10022751m.g Ciclev10022753m.g Ciclev10022989m.g Ciclev10023251m.g Ciclev10023623m.g Ciclev10023627m.g Ciclev10023685m.g Ciclev10023854m.g Ciclev10023940m.g
Ciclev10024358m.g Ciclev10024865m.g Ciclev10024990m.g Ciclev10025416m.g Ciclev10025623m.g Ciclev10025905m.g Ciclev10025935m.g Ciclev10026661m.g Ciclev10027114m.g Ciclev10027681m.g Ciclev10027708m.g Ciclev10027711m.g Ciclev10027827m.g Ciclev10027865m.g Ciclev10028235m.g Ciclev10028384m.g Ciclev10028548m.g Ciclev10028731m.g Ciclev10028764m.g Ciclev10028988m.g Ciclev10029120m.g Ciclev10029635m.g Ciclev10029727m.g Ciclev10029796m.g Ciclev10029839m.g
Ciclev10030157m.g Ciclev10030182m.g Ciclev10030195m.g Ciclev10030485m.g Ciclev10030988m.g Ciclev10031156m.g Ciclev10031216m.g Ciclev10031252m.g Ciclev10031267m.g Ciclev10031419m.g Ciclev10031508m.g Ciclev10032245m.g Ciclev10032520m.g Ciclev10033293m.g Ciclev10033350m.g Ciclev10033387m.g Ciclev10033495m.g Ciclev10033534m.g Ciclev10033567m.g Ciclev10033945m.g Ciclev10033951m.g
